A KEGG organism pathway
Organism: Alistipes senegalensis (Prokaryotes > Bacteria > Bacteroidota > Alistipes)
Genes are placed on KEGG's reference pathway by orthology. The organism may not use every step.
Only part of this genome's gene assignments is listed here.

[Reaction sequence 1 (genes listed for only part of it)]
1. L-Aspartate => Iminoaspartate. L-Aspartate + Oxygen <=> Iminoaspartate + Hydrogen peroxide (R00481, EC 1.4.3.16). Catalysed by L-aspartate oxidase: nadB (NQ519_08990).
2. Iminoaspartate => Quinolinate. Quinolinate + 2 H2O + Orthophosphate <=> Iminoaspartate + Glycerone phosphate (R04292, EC 2.5.1.72). Catalysed by quinolinate synthase: nadA (NQ519_06900).
3. Quinolinate => Nicotinate D-ribonucleotide. Nicotinate D-ribonucleotide + Diphosphate + CO2 <=> Quinolinate + 5-Phospho-alpha-D-ribose 1-diphosphate (R03348, EC 2.4.2.19). Catalysed by nicotinate-nucleotide pyrophosphorylase (carboxylating): nadC (NQ519_02495).
4. Nicotinate D-ribonucleotide <=> Deamino-NAD+. ATP + Nicotinate D-ribonucleotide <=> Diphosphate + Deamino-NAD+ (R03005, EC 2.7.7.18). Catalysed by nicotinate-nucleotide adenylyltransferase: nadD (NQ519_16070).
5. Deamino-NAD+ => NAD+. Reaction R00189 or R00257.

[Further reactions]
- Nicotinate D-ribonucleotide => Nicotinate D-ribonucleoside. Nicotinate D-ribonucleotide + H2O <=> Nicotinate D-ribonucleoside + Orthophosphate (R03346, EC 3.1.3.5). Catalysed by 5'/3'-nucleotidase: surE (NQ519_05890).
- Nicotinamide D-ribonucleotide <=> NAD+. ATP + Nicotinamide D-ribonucleotide <=> Diphosphate + NAD+ (R00137, EC 2.7.7.18). Catalysed by nicotinate-nucleotide adenylyltransferase: nadD.
- Nicotinamide D-ribonucleotide => Nicotinamide-beta-riboside. Nicotinamide D-ribonucleotide + H2O <=> Nicotinamide-beta-riboside + Orthophosphate (R02323, EC 3.1.3.5). Catalysed by 5'/3'-nucleotidase: surE.

This pathway is Nicotinate and nicotinamide metabolism - Alistipes senegalensis.
KEGG pathway asen00760
Class: Metabolism > Metabolism of cofactors and vitamins
